Organism: Marchantia polymorpha
Source: MapMan bin assignment (PLAZA 5.0)

Genes assigned to this bin (7):
Mapoly0001s0178, Mapoly0024s0055, Mapoly0033s0037, Mapoly0055s0069, Mapoly0062s0043, Mapoly0129s0017, Mapoly0146s0001

MapMan bin: Protein modification > phosphorylation > protein dual-specifity phosphatase families > MAP-kinase phosphatase
Identifier: 18.4.27.1
Parent bin: Protein modification > phosphorylation > protein dual-specifity phosphatase families
